Thiamine metabolism in Herbaspirillum huttiense AU6965 10 3
Subsystem of AGORA2 Herbaspirillum huttiense AU6965 10 3, a genome-scale metabolic model of Herbaspirillum huttiense AU6965 10 3, version 2.01. It holds 7 reactions and 10 genes.
Reactions are grouped by the subsystem they have in other AGORA2 strains.

- 5-amino-1-(5-phospho-D-ribosyl)imidazole + H2O => 4-Amino-5-hydroxymethyl-2-methylpyrimidine + glycolaldehyde + 0.5 O2 + phosphate in the cytoplasm. 4-amino-5-hydroxymethyl-2-methylpyrimidine synthetase, encoded by Herbaspirillum_huttiense_AU6965_10_3__.RAST.CDS.2929.
- 4-Amino-5-hydroxymethyl-2-methylpyrimidine + ATP => 4-Amino-2-methyl-5-phosphomethylpyrimidine + ADP + H+ in the cytoplasm. hydroxymethylpyrimidine kinase (ATP) (EC 2.7.1.49), encoded by Herbaspirillum_huttiense_AU6965_10_3__.RAST.CDS.2926 or Herbaspirillum_huttiense_AU6965_10_3__.RAST.CDS.3620.
- 4-Amino-2-methyl-5-phosphomethylpyrimidine + ATP => 2-Methyl-4-amino-5-hydroxymethylpyrimidine diphosphate + ADP in the cytoplasm. phosphomethylpyrimidine kinase (EC 2.7.4.7), encoded by Herbaspirillum_huttiense_AU6965_10_3__.RAST.CDS.2926 or Herbaspirillum_huttiense_AU6965_10_3__.RAST.CDS.3620.
- 2-Methyl-4-amino-5-hydroxymethylpyrimidine diphosphate + 4-Methyl-5-(2-phosphoethyl)-thiazole + H+ => Diphosphate + Thiamin monophosphate in the cytoplasm. thiamine-phosphate diphosphorylase (EC 2.5.1.3), encoded by Herbaspirillum_huttiense_AU6965_10_3__.RAST.CDS.2925.
- ATP + Thiamin monophosphate => ADP + Thiamine diphosphate in the cytoplasm. thiamine-phosphate kinase (EC 2.7.4.16), encoded by Herbaspirillum_huttiense_AU6965_10_3__.RAST.CDS.4169.
- 5-amino-1-(5-phospho-D-ribosyl)imidazole + H2O + NAD+ => 4-Amino-2-methyl-5-phosphomethylpyrimidine + 2 Formate + 3 H+ + NADH in the cytoplasm. 4-amino-2-methyl-5-phosphomethylpyrimidine synthetase, no gene assigned.
- ATP + L-cysteine + 1-deoxy-D-xylulose 5-phosphate + L-tyrosine => 4-Hydroxy-benzyl alcohol + 4-Methyl-5-(2-phosphoethyl)-thiazole + L-alanine + AMP + CO2 + H2O + H+ + Diphosphate in the cytoplasm. thiazole phosphate synthesis, encoded by Herbaspirillum_huttiense_AU6965_10_3__.RAST.CDS.2928 and Herbaspirillum_huttiense_AU6965_10_3__.RAST.CDS.5229 and unknown gene and Herbaspirillum_huttiense_AU6965_10_3__.RAST.CDS.2927 and (Herbaspirillum_huttiense_AU6965_10_3__.RAST.CDS.452 or Herbaspirillum_huttiense_AU6965_10_3__.RAST.CDS.4682) and unknown gene.